Vitamin B6 metabolism - Aeribacillus composti
KEGG pathway acop00750
Organism: Aeribacillus composti (Prokaryotes > Bacteria > Bacilli > Aeribacillus)
Projected from a reference pathway through KEGG orthologs, so not all of it need apply to this organism.
Class: Metabolism > Metabolism of cofactors and vitamins

Reactions
2-Oxo-3-hydroxy-4-phosphobutanoate <=> O-Phospho-4-hydroxy-L-threonine. O-Phospho-4-hydroxy-L-threonine + 2-Oxoglutarate <=> 2-Oxo-3-hydroxy-4-phosphobutanoate + L-Glutamate (R05085, EC 2.6.1.52). Catalysed by phosphoserine aminotransferase: serC (RI196_14365).
D-Ribose 5-phosphate + D-Glyceraldehyde 3-phosphate + L-Glutamine => Pyridoxal phosphate. D-Ribose 5-phosphate + D-Glyceraldehyde 3-phosphate + L-Glutamine <=> Pyridoxal phosphate + L-Glutamate + 3 H2O + Orthophosphate (R10089, EC 4.3.3.6). Catalysed by pyridoxal 5'-phosphate synthase pdxS subunit: pdxS (RI196_00080); pyridoxal 5'-phosphate synthase pdxT subunit: pdxT (RI196_00085).
O-Phospho-4-hydroxy-L-threonine => 4-Hydroxy-L-threonine. O-Phospho-4-hydroxy-L-threonine + H2O <=> 4-Hydroxy-L-threonine + Orthophosphate (R05086, EC 4.2.3.1). Catalysed by threonine synthase: thrC (RI196_04385).
Pyridoxal => Pyridoxal phosphate. ATP + Pyridoxal <=> ADP + Pyridoxal phosphate (R00174, EC 2.7.1.35). Catalysed by pyridoxine kinase: RI196_17830.
Pyridoxine => Pyridoxine phosphate. ATP + Pyridoxine <=> ADP + Pyridoxine phosphate (R01909, EC 2.7.1.35). Catalysed by pyridoxine kinase: RI196_17830.
Pyridoxamine => Pyridoxamine phosphate. ATP + Pyridoxamine <=> ADP + Pyridoxamine phosphate (R02493, EC 2.7.1.35). Catalysed by pyridoxine kinase: RI196_17830.

Modules complete in this genome
Pyridoxal phosphate biosynthesis, R5P + glyceraldehyde-3P + glutamine => pyridoxal-P (M00916)
